Virion - Lassa virus and SFTS virus - Homalodisca vitripennis (glassy-winged sharpshooter)
KEGG pathway hvi03273
Organism: Homalodisca vitripennis (glassy-winged sharpshooter) (Eukaryotes > Animals > Insects > other Insecta)
Derived from the reference map by orthology, which does not show that the pathway is active here.
Class: Genetic Information Processing > Information processing in viruses

Genes:
124364562: lysosome-associated membrane glycoprotein 1-like [K06528]
Dg (124355385): LOW QUALITY PROTEIN: dystroglycan 1 [K06265]
zip (124353977): myosin heavy chain, non-muscle isoform X1 [K10352]
